Organism: Zea mays
Source: MapMan bin assignment (PLAZA 5.0)

Genes assigned to this bin (1):
- LOC100194058 (pre-mRNA processing ribonucleoprotein binding region-containing protein)

MapMan bin: RNA processing > pre-mRNA splicing > U2-type-intron-specific major spliceosome > U4/U6 small nuclear ribonucleoprotein particle (snRNP) > protein factor (PRPF31)
Identifier: 16.2.1.3.3
Parent bin: RNA processing > pre-mRNA splicing > U2-type-intron-specific major spliceosome > U4/U6 small nuclear ribonucleoprotein particle (snRNP)
